Ligand: COL14A1
Organism: Ovis aries

Receptors in cell-cell communication lists:
1. CD44: listed by ConnectomeDB2025; inferred from the human pair; PMID 8986622